Organism: Eutypa lata UCREL1. Proteins placed by automatic annotation (unreviewed entries).

Other members. Genes: UCREL1_8804 (M7T341), UCREL1_6639 (M7T951), UCREL1_5634 (M7TBU3), UCREL1_2859 (M7TTY2)

Pathway: L-arabinan degradation (glycan metabolism) in Eutypa lata UCREL1.
